# Protein modification > acetylation > NatA N-terminal acetylase complex > catalytic component NAA10

Organism: Chlamydomonas reinhardtii
Source: MapMan bin assignment (PLAZA 5.0)

Genes assigned to this bin (1):
- CHLRE_08g364450v5 (uncharacterized protein)

Identifier: 18.2.1.1
Parent bin: Protein modification > acetylation > NatA N-terminal acetylase complex
